Tetrahydrofolate interconversion in Flavobacterium hercynium

Class: One-carbon metabolism. Proteins placed by automatic annotation (unreviewed entries).

Member: glycine hydroxymethyltransferase (EC 2.1.2.1). Genes: glyA (B0A66_11550, A0A226HBH5)
  (6R)-5,10-methylene-5,6,7,8-tetrahydrofolate + glycine + H2O = (6S)-5,6,7,8-tetrahydrofolate + L-serine [RHEA:15481]
Member: methylenetetrahydrofolate reductase (NADH) (EC 1.5.1.54); methylenetetrahydrofolate reductase [NAD(P)H] (EC 1.5.1.20). Genes: B0A66_09230 (A0A226HF68)
  (6S)-5-methyl-5,6,7,8-tetrahydrofolate + NAD(+) = (6R)-5,10-methylene-5,6,7,8-tetrahydrofolate + NADH + H(+) [RHEA:19821]
Member: methenyltetrahydrofolate cyclohydrolase (EC 3.5.4.9); methylenetetrahydrofolate dehydrogenase (NADP(+)) (EC 1.5.1.5). Genes: folD (B0A66_09640, A0A226HE34)
  (6R)-5,10-methenyltetrahydrofolate + H2O = (6R)-10-formyltetrahydrofolate + H(+) [RHEA:23700]
  (6R)-5,10-methylene-5,6,7,8-tetrahydrofolate + NADP(+) = (6R)-5,10-methenyltetrahydrofolate + NADPH [RHEA:22812]
